Organism: Candidatus Nomurabacteria bacterium, genome GCA_016699085.1 (Other_Bacteria); 7 of 20 orthologous groups of one pathway present.

- PurL1, Phosphoribosylformylglycinamidine (FGAM) synthase, synthetase domain (COG0046; EC 6.3.5.3): IPF86_01270 (QQR50535.1, 1277 aa)
- PurL2, Phosphoribosylformylglycinamidine (FGAM) synthase, glutamine amidotransferase domain (COG0047; EC 6.3.5.3): IPF86_01270 (QQR50535.1, 1277 aa)
- PurH, Phosphoribosylaminoimidazolecarboxamide formyltransferase (AICAR transformylase) (COG0138; EC 2.1.2.3): IPF86_00720 (QQR50430.1, 205 aa)
- PurA, Adenylosuccinate synthase (COG0104; EC 6.3.4.4): IPF86_02550 (QQR49943.1, 442 aa)
- GuaB, IMP dehydrogenase/GMP reductase (COG0516; EC 1.1.1.205): IPF86_02545 (QQR49942.1, 488 aa)
- GuaA1, GMP synthase, glutamine amidotransferase domain (COG0518; EC 6.3.5.2): IPF86_02410 (QQR49919.1, 511 aa)
- GuaA2, GMP synthase, PP-ATPase domain/subunit (COG0519; EC 6.3.5.2): IPF86_02410 (QQR49919.1, 511 aa)
Not found in this genome: PurF (COG0034), PurD (COG0151), PurN (COG0299), PurT (COG0027), PurU (COG0788), PurS (COG1828), PurM (COG0150), PurK (COG0026), PurE (COG0041), PurC (COG0152), PurB (COG0015), PurP (COG1759), PurO (COG3363)

Pathway or system: Purine biosynthesis.
